Galactose metabolism - Pseudoalteromonas xiamenensis
KEGG pathway pxi00052
Organism: Pseudoalteromonas xiamenensis (Prokaryotes > Bacteria > other Gammaproteobacteria > Pseudoalteromonas)
Genes are placed on KEGG's reference pathway by orthology. The organism may not use every step.
Class: Metabolism > Carbohydrate metabolism

Reactions
UDP-alpha-D-galactose <=> UDP-glucose. UDP-glucose <=> UDP-alpha-D-galactose (R00291, EC 5.1.3.2). Catalysed by UDP-glucose 4-epimerase: galE (J5O05_08715).
D-Tagatose 6-phosphate <=> D-Tagatose 1,6-bisphosphate. D-Tagatose 6-phosphate + ATP <=> D-Tagatose 1,6-bisphosphate + ADP (R03236, EC 2.7.1.11). Catalysed by 6-phosphofructokinase 1: J5O05_05830.
D-Tagatose 6-phosphate <=> D-Tagatose 1,6-bisphosphate. CTP + D-Tagatose 6-phosphate <=> CDP + D-Tagatose 1,6-bisphosphate (R03237, EC 2.7.1.11). Catalysed by 6-phosphofructokinase 1: J5O05_05830.
D-Tagatose 6-phosphate <=> D-Tagatose 1,6-bisphosphate. UTP + D-Tagatose 6-phosphate <=> UDP + D-Tagatose 1,6-bisphosphate (R03238, EC 2.7.1.11). Catalysed by 6-phosphofructokinase 1: J5O05_05830.
D-Tagatose 6-phosphate <=> D-Tagatose 1,6-bisphosphate. ITP + D-Tagatose 6-phosphate <=> IDP + D-Tagatose 1,6-bisphosphate (R03239, EC 2.7.1.11). Catalysed by 6-phosphofructokinase 1: J5O05_05830.
alpha-D-Glucose <=> alpha-D-Glucose 6-phosphate. ATP + alpha-D-Glucose <=> ADP + alpha-D-Glucose 6-phosphate (R01786, EC 2.7.1.2). Catalysed by glucokinase: glk (J5O05_16825).
Sucrose => D-Glucose + D-Fructose. Sucrose + H2O <=> D-Fructose + D-Glucose (R00801, EC 3.2.1.20). Catalysed by alpha-glucosidase: J5O05_08140, J5O05_16785.
D-Glucose 1-phosphate <=> UDP-glucose. UTP + D-Glucose 1-phosphate <=> Diphosphate + UDP-glucose (R00289, EC 2.7.7.9). Catalysed by UTP--glucose-1-phosphate uridylyltransferase: galU (J5O05_14210).
D-Glucose 1-phosphate <=> alpha-D-Glucose 6-phosphate (R00959, EC 5.4.2.2). Catalysed by phosphoglucomutase: J5O05_00655.
